Organism: Vigna angularis
Source: PlantRegMap
Method: promoter motif matches that lie in conserved elements or pass the FunTFBS conservation filter

Targets with a functional binding site (FunTFBS) (19):
Vang02g04350, Vang0279s00080, Vang07g04540, Vang0002ss01800, Vang11g04810, Vang08g04680, Vang04g09680, Vang0010ss01510, Vang05g07480, Vang06g20230, Vang06g11220, Vang07g05270, Vang0058ss00800, Vang0013ss01100, Vang0045ss01260, Vang01g00170, Vang07g01060, Vang0335s00180, Vang02g04040

Targets with a motif in a conserved element (41):
Vang11g04110, Vang0069ss01200, Vang04g10540, Vang02g01380, Vang0021ss01060, Vang10g00380, Vang11g13500, Vang03g01000, Vang10g01450, Vang0071ss00420, Vang06g14470, Vang0477s00030, Vang0733s00060, Vang06g01120, Vang04g02050, Vang0010ss00340, Vang04g17100, Vang03g10380, Vang06g06090, Vang0032ss00880, Vang0022ss03240, Vang0010ss03180, Vang04g05890, Vang06g19910, Vang03g12430,
Vang06g15810, Vang0775s00030, Vang0033ss01670, Vang03g06550, Vang03g03940, Vang09g02700, Vang0021ss02820, Vang08g04380, Vang11g01000, Vang01g18350, Vang03g04950, Vang10g06160, Vang0345s00210, Vang02g10450, Vang04g01790, Vang05g08960

Regulon: Vang10g06430 targets
